One subsystem of Gut microbiome atlas model msp_0721, a genome-scale metabolic model of unclassified Bacteroides (metagenomic species pangenome msp_0721): 5 reactions.
The model file names no subsystems; reactions are grouped by the subsystem or pathway that their identifiers have in BiGG, VMH, KEGG or MetaCyc, so a group may be only a fragment of its pathway.

1. Carbonic acid hydro-lyase, EC 4.2.1.1
   H+ + H2CO3 <-> H2O + CO2  (cytosol)

2. Ammonia:(acceptor) oxidoreductase, EC 1.7.1.10, 1.7.99.1
   NADH + 2 H+ + Hydroxylamine -> H2O + NAD + NH3  (cytosol)

3. ATP:carbamate phosphotransferase, EC 2.7.2.2
   ADP + Carbamoylphosphate -> ATP + H+ + Carbamate  (cytosol)

4. reduced ferredoxin:dinitrogen oxidoreductase (ATP-hydrolysing), EC 1.18.6.1
   16 H2O + 16 ATP + N2 + 8 Reducedferredoxin <-> 16 ADP + 16 Phosphate + 2 NH3 + 6 H+ + 8 Oxidizedferredoxin + H2  (cytosol)

5. ethylnitronate:oxygen 2-oxidoreductase (nitrite-forming), EC 1.13.12.16
   O2 + FMNH2 + Ethylnitronate -> H2O + FMN + Acetaldehyde + Nitrite  (cytosol)

Subsystem: Nitrogen metabolism